AGORA2 Bacteroides salanitronis DSM 18170: Alanine and aspartate metabolism
Organism: Bacteroides salanitronis DSM 18170
7 reactions and 9 genes.

1. Alanine Racemase (ALAR), EC 5.1.1.1
   L-alanine <-> D-alanine  (cytosol)
   Genes: BACSA_RS08775
   Rhea 20252; KEGG R00401; MetaNetX MNXR95693

2. D-alanine--D-alanine ligase (EC 6.3.2.4) (ALAALA)
   2 D-alanine + ATP -> ADP + D-Alanyl-D-alanine + H+ + phosphate  (cytosol)
   MetaNetX MNXR614

3. Argininosuccinate Synthase (ARGSS), EC 6.3.4.5
   L-aspartate + ATP + L-citrulline -> AMP + N(omega)-(L-Arginino)succinate + H+ + Diphosphate  (cytosol)
   Genes: BACSA_RS14320
   Rhea 10935; KEGG R01954; MetaNetX MNXR95949

4. Argininosuccinate Lyase (ARGSL), EC 4.3.2.1
   N(omega)-(L-Arginino)succinate <-> L-arginine + Fumarate  (cytosol)
   Genes: BACSA_RS10400
   Rhea 24023; KEGG R01086; MetaNetX MNXR95948

5. Asparagine Synthase (Glutamine-Hydrolysing) (ASNS1), EC 6.3.5.4
   L-aspartate + ATP + L-glutamine + H2O -> AMP + L-asparagine + L-glutamate + H+ + Diphosphate  (cytosol)
   Genes: BACSA_RS13595
   Rhea 12231; KEGG R00578; MetaNetX MNXR96059

6. Aspartate Transaminase (ASPTA), EC 2.6.1.1
   2-Oxoglutarate + L-aspartate <-> L-glutamate + Oxaloacetate  (cytosol)
   Genes: BACSA_RS16575 or BACSA_RS04665 or BACSA_RS04560 or BACSA_RS14655
   Rhea 21827; KEGG R00355; MetaNetX MNXR96079

7. asparagine synthetase (ASNS2), EC 6.3.1.1
   L-aspartate + ATP + Ammonium -> AMP + L-asparagine + H+ + Diphosphate  (cytosol)
   Genes: BACSA_RS00280
   MetaNetX MNXR81756

Genes: BACSA_RS08775, BACSA_RS10400, BACSA_RS14320, BACSA_RS13595, BACSA_RS00280, BACSA_RS16575, BACSA_RS04665, BACSA_RS04560, BACSA_RS14655